Terpenoid backbone biosynthesis in Brachybacterium epidermidis
Subsystem of 2781983.3 (emmamglass/ProbioticsAndWomensHealth), a genome-scale metabolic model of Brachybacterium epidermidis. It holds 16 reactions and 13 genes.
The model file names no subsystems; reactions are grouped by the subsystem or pathway that their identifiers have in BiGG, VMH, KEGG or MetaCyc, so a group may be only a fragment of its pathway.
The model names genes by KEGG entries, such as rgl:CS053_13765. These are probably homologs, not this organism's own genes.

- 4--cytidine5-diphospho-2-C-methyl-D-erythritol + ATP <=> 2-phospho-4--cytidine5-diphospho-2-C-methyl-D-erythritol + ADP + H+ in the cytosol. Cdp-Me Kinase (EC 2.7.1.148), encoded by rgl:CS053_13765 or brr:C1N80_12255.
- 2-C-methyl-D-erythritol4-phosphate + NADP <=> 1-deoxy-D-xylulose5-phosphate + NADPH + H+ in the cytosol. 1-Deoxy-D-xylulose-5-phosphate isomeroreductase (EC 1.1.1.267), encoded by brr:C1N80_13720.
- 2-C-methyl-D-erythritol2-4-cyclodiphosphate + 2 H+ + 2 Reducedferredoxin <=> H2O + 1-Hydroxy-2-methyl-2-butenyl 4-diphosphate + 2 Oxidizedferredoxin in the cytosol. (E)-4-hydroxy-3-methylbut-2-en-1-yl-diphosphate:oxidized ferredoxin (EC 1.17.7.1), encoded by bsau:DWV08_02380.
- 1-Hydroxy-2-methyl-2-butenyl 4-diphosphate + NADH + H+ => DMAPP + H2O + NAD in the cytosol. (E)-4-hydroxy-3-methylbut-2-en-1-yl diphosphate reductase (EC 1.17.1.2), encoded by mtho:MOTHE_c13140 or bfa:Bfae_22960.
- Isopentenyldiphosphate <=> DMAPP in the cytosol. Isopentenylpyrophosphate Isomerase (EC 5.3.3.2), encoded by cmd:B841_09805.
- Isopentenyldiphosphate + DMAPP => PPi + H+ + Geranyldiphosphate in the cytosol. (2E,6E)-farnesyl diphosphate synthetase (EC 2.5.1.1), encoded by malk:MalAC0309_0138 or bfa:Bfae_14310.
- Geranyldiphosphate + Isopentenyldiphosphate => (2Z,6E)-Farnesyl diphosphate + PPi + H+ in the cytosol. Z-farnesyl diphosphate synthase (EC 2.5.1.68), encoded by brr:C1N80_07420.
- Isopentenyldiphosphate + Geranyldiphosphate => PPi + H+ + Farnesyldiphosphate in the cytosol. (2E,6E)-farnesyl diphosphate synthase (EC 2.5.1.10), encoded by malk:MalAC0309_0138 or bfa:Bfae_14310.
- Farnesyldiphosphate + 4 Isopentenyldiphosphate => all-trans-Heptaprenyl diphosphate + 4 PPi + 4 H+ in the cytosol. Heppp Synthase (EC 2.5.1.30), encoded by brz:CFK38_08120.
- Isopentenyldiphosphate + Farnesyldiphosphate => PPi + H+ + Geranylgeranyl diphosphate in the cytosol. Trans,Trans-Farnesyl-Diphosphate:Isopentenyl-Diphosphate Farnesyltranstransferase (EC 2.5.1.29), encoded by malk:MalAC0309_0138 or bfa:Bfae_14310.
- NADPH + H+ + 1-Hydroxy-2-methyl-2-butenyl 4-diphosphate => Isopentenyldiphosphate + H2O + NADP in the cytosol. (E)-4-hydroxy-3-methylbut-2-en-1-yl diphosphate reductase (EC 1.17.1.2), encoded by mtho:MOTHE_c13140 or bfa:Bfae_22960.
- trans,trans,cis-Geranylgeranyl diphosphate + 7 Isopentenyldiphosphate => Bactoprenyl diphosphate + 7 PPi + 7 H+ in the cytosol. Di-Trans,Poly-Cis-Decaprenyl-Diphosphate:Isopentenyl-Diphosphate (EC 2.5.1.31), encoded by brr:C1N80_10500.
- CMP + 2-C-methyl-D-erythritol2-4-cyclodiphosphate => 2-phospho-4--cytidine5-diphospho-2-C-methyl-D-erythritol in the cytosol. 2-C-methyl-D-erythritol 2,4-cyclodiphosphate synthase (EC 4.6.1.12), encoded by bfa:Bfae_09220.
- ATP + H+ + 5-phosphomevalonate <=> 5-diphosphomevalonate + ADP in the cytosol. ATP:(R)-5-phosphomevalonate phosphotransferase (EC 2.7.4.2), no gene assigned.
- 5-diphosphomevalonate + ATP => Isopentenyldiphosphate + ADP + Phosphate + CO2 in the cytosol. Atp:(R)-5-Diphosphomevalonate Carboxy-Lyase (Adding Atp; Isopentenyl-Diphosphate-Forming) (EC 4.1.1.33), no gene assigned.
- 2 NADP + CoA + Mevalonic acid <=> 2 NADPH + 2 H+ + HMG-CoA in the cytosol. (R)-Mevalonate:NADP+ oxidoreductase (CoA acylating) (EC 1.1.1.34), no gene assigned.